Heparan sulfate biosynthesis in Bactrocera dorsalis

Class: Glycan metabolism. Proteins placed by automatic annotation (unreviewed entries).

Member: protein xylosyltransferase (EC 2.4.2.26). Genes: LOC105230061 (A0A6I9VXD2)
  L-seryl-[protein] + UDP-alpha-D-xylose = 3-O-(beta-D-xylosyl)-L-seryl-[protein] + UDP + H(+) [RHEA:50192]
